Phosphatidylethanolamine biosynthesis in Antarctobacter heliothermus

Class: Phospholipid metabolism. Proteins placed by automatic annotation (unreviewed entries).

Sub-pathway: phosphatidylethanolamine from CDP-diacylglycerol
Step 2 of 2: phosphatidylserine decarboxylase (EC 4.1.1.65). Genes: psd (ANTHELSMS3_04569, A0A222EAG5)
  a 1,2-diacyl-sn-glycero-3-phospho-L-serine + H(+) = a 1,2-diacyl-sn-glycero-3-phosphoethanolamine + CO2 [RHEA:20828]
